L-leucine biosynthesis in Sporisorium scitamineum

Class: Amino-acid biosynthesis. Proteins placed by automatic annotation (unreviewed entries).

Sub-pathway: L-leucine from 3-methyl-2-oxobutanoate
Step 2 of 4: 3-isopropylmalate dehydratase (EC 4.2.1.33). Genes: SSCI44790.1 (A0A0F7S547)
  (2R,3S)-3-isopropylmalate = (2S)-2-isopropylmalate [RHEA:32287]
Step 3 of 4: 3-isopropylmalate dehydrogenase (EC 1.1.1.85). Genes: SSCI56140.1 (A0A0F7SCE4)
  (2R,3S)-3-isopropylmalate + NAD(+) = 4-methyl-2-oxopentanoate + CO2 + NADH [RHEA:32271]
